# Phytohormone action > ethylene > perception and signal transduction > receptor regulatory factor (TRP1)

Organism: Sequoiadendron giganteum
Source: MapMan bin assignment (PLAZA 5.0)

Genes assigned to this bin (1):
- SEGI_31472

Identifier: 11.5.2.3
Parent bin: Phytohormone action > ethylene > perception and signal transduction
